UDP-N-acetyl-alpha-D-glucosamine biosynthesis in Amnibacterium flavum

Class: Nucleotide-sugar biosynthesis. Proteins placed by automatic annotation (unreviewed entries).

Sub-pathway: UDP-N-acetyl-alpha-D-glucosamine from N-acetyl-alpha-D-glucosamine 1-phosphate
Step 1 of 1: UDP-N-acetylglucosamine diphosphorylase (EC 2.7.7.23); glucosamine-1-phosphate N-acetyltransferase (EC 2.3.1.157). Genes: glmU (DDQ50_07655, A0A2V1HUA2)
  N-acetyl-alpha-D-glucosamine 1-phosphate + UTP + H(+) = UDP-N-acetyl-alpha-D-glucosamine + diphosphate [RHEA:13509]
  alpha-D-glucosamine 1-phosphate + acetyl-CoA = N-acetyl-alpha-D-glucosamine 1-phosphate + CoA + H(+) [RHEA:13725]
